# Ubiquinone and other terpenoid-quinone biosynthesis - Halomonas cupida
KEGG pathway hck00130
Organism: Halomonas cupida (Prokaryotes > Bacteria > other Gammaproteobacteria > Halomonas)
Genes are placed on KEGG's reference pathway by orthology. The organism may not use every step.
Class: Metabolism > Metabolism of cofactors and vitamins

Ubiquinone (UQ), also called coenzyme Q, and plastoquinone (PQ) are electron carriers in oxidative phosphorylation and photosynthesis, respectively. The quinoid nucleus of ubiquinone is derived from the shikimate pathway; 4-hydroxybenzoate is directly formed from chorismate in bacteria, while it can be formed from either chorismate or tyrosine in yeast. The following biosynthesis of terpenoid moiety involves reactions of prenylation, decarboxylation, and three hydroxylations alternating with three methylations. The order of these reactions are somewhat different between bacteria and yeast. Phylloquinone (vitamin K1), menaquinone (vitamin K2), and tocopherol (vitamin E) are fat-soluble vitamins. Phylloquinone is a compound present in all photosynthetic plants serving as a cofactor for photosystem I-mediated electron transport. Menaquinone is an obligatory component of the electron-transfer pathway in bacteria.

## Ubiquinone biosynthesis, prokaryotes, chorismate (+ polyprenyl-PP) => ubiquinol (module M00117, complete in this genome)
1) Chorismate <=> 4-Hydroxybenzoate. 4-Hydroxybenzoate + Pyruvate <=> Chorismate (R01302, EC 4.1.3.40). Catalysed by chorismate lyase: MRB56_23845.
2) 4-Hydroxybenzoate + all-trans-Polyprenyl diphosphate => 4-Hydroxy-3-polyprenylbenzoate. all-trans-Polyprenyl diphosphate + 4-Hydroxybenzoate <=> 4-Hydroxy-3-polyprenylbenzoate + Diphosphate (R05000, EC 2.5.1.39). Catalysed by 4-hydroxybenzoate polyprenyltransferase: ubiA (MRB56_23850).
3) 4-Hydroxy-3-polyprenylbenzoate => 2-Polyprenylphenol. 2-Polyprenylphenol + CO2 <=> 4-Hydroxy-3-polyprenylbenzoate (R04985, EC 4.1.1.98). Catalysed by 4-hydroxy-3-polyprenylbenzoate decarboxylase: ubiD (MRB56_03140); flavin prenyltransferase: MRB56_09445.
4) 2-Polyprenylphenol => 2-Polyprenyl-6-hydroxyphenol. 2-Polyprenylphenol + NADPH + H+ + Oxygen <=> 2-Polyprenyl-6-hydroxyphenol + NADP+ + H2O (R08768, EC 1.14.13.240). Catalysed by 2-polyprenylphenol 6-hydroxylase: MRB56_00150.
5) 2-Polyprenyl-6-hydroxyphenol => 2-Polyprenyl-6-methoxyphenol. 2-Polyprenyl-6-hydroxyphenol + S-Adenosyl-L-methionine <=> 2-Polyprenyl-6-methoxyphenol + S-Adenosyl-L-homocysteine (R08769, EC 2.1.1.222). Catalysed by 2-polyprenyl-6-hydroxyphenyl methylase / 3-demethylubiquinone-9 3-methyltransferase: ubiG (MRB56_11585).
6) 2-Polyprenyl-6-methoxyphenol => 2-Methoxy-6-all-trans-polyprenyl-1,4-benzoquinol. 2-Polyprenyl-6-methoxyphenol + Oxygen <=> 2-Methoxy-6-all-trans-polyprenyl-1,4-benzoquinol + H2O (R12658, EC 1.14.13.-). Catalysed by 2-octaprenyl-6-methoxyphenol hydroxylase: ubiH (MRB56_00140).
7) 2-Methoxy-6-all-trans-polyprenyl-1,4-benzoquinol => 5-Methoxy-2-methyl-3-(all-trans-polyprenyl)benzene-1,4-diol. S-Adenosyl-L-methionine + 2-Methoxy-6-all-trans-polyprenyl-1,4-benzoquinol <=> S-Adenosyl-L-homocysteine + 5-Methoxy-2-methyl-3-(all-trans-polyprenyl)benzene-1,4-diol (R09737, EC 2.1.1.201). Catalysed by demethylmenaquinone methyltransferase / 2-methoxy-6-polyprenyl-1,4-benzoquinol methylase: ubiE (MRB56_03295).
8) 5-Methoxy-2-methyl-3-(all-trans-polyprenyl)benzene-1,4-diol => 3-Demethylubiquinol. 5-Methoxy-2-methyl-3-(all-trans-polyprenyl)benzene-1,4-diol + Reduced acceptor + Oxygen <=> 3-Demethylubiquinol + Acceptor + H2O (R12067, EC 1.14.99.60). Catalysed by 3-demethoxyubiquinol 3-hydroxylase: coq7 (MRB56_03875).
9) 3-Demethylubiquinol => Ubiquinol. S-Adenosyl-L-methionine + 3-Demethylubiquinol <=> S-Adenosyl-L-homocysteine + Ubiquinol (R12657, EC 2.1.1.64). Catalysed by 2-polyprenyl-6-hydroxyphenyl methylase / 3-demethylubiquinone-9 3-methyltransferase: ubiG.

## Further reactions
- Demethylmenaquinol => Menaquinol. Demethylmenaquinol + S-Adenosyl-L-methionine <=> Menaquinol + S-Adenosyl-L-homocysteine (R09736, EC 2.1.1.163). Catalysed by demethylmenaquinone methyltransferase / 2-methoxy-6-polyprenyl-1,4-benzoquinol methylase: ubiE.
- Phylloquinone => Phylloquinol. Phylloquinone + NADH + H+ <=> Phylloquinol + NAD+ (R03816, EC 1.6.5.2). Catalysed by NAD(P)H dehydrogenase (quinone): MRB56_20825; NAD(P)H dehydrogenase (quinone): wrbA (MRB56_10960); NAD(P)H dehydrogenase (quinone): MRB56_16315.
- Links 2-Polyprenyl-3-methyl-6-methoxy-1,4-benzoquinone and 2-Polyprenyl-3-methyl-5-hydroxy-6-methoxy-1,4-benzoquinone. 2-Polyprenyl-3-methyl-6-methoxy-1,4-benzoquinone + Reduced acceptor + Oxygen <=> 2-Polyprenyl-3-methyl-5-hydroxy-6-methoxy-1,4-benzoquinone + Acceptor + H2O (R08775, EC 1.14.13.-). Catalysed by 3-demethoxyubiquinol 3-hydroxylase: coq7.
- Menaquinone => Menaquinol. Menaquinone + H+ + NADH <=> Menaquinol + NAD+ (R02964, EC 1.6.5.2). Catalysed by NAD(P)H dehydrogenase (quinone): MRB56_20825; NAD(P)H dehydrogenase (quinone): wrbA; NAD(P)H dehydrogenase (quinone): MRB56_16315.
- 3-(4-Hydroxyphenyl)pyruvate => Homogentisate. 3-(4-Hydroxyphenyl)pyruvate + Oxygen <=> Homogentisate + CO2 (R02521, EC 1.13.11.27). Catalysed by 4-hydroxyphenylpyruvate dioxygenase: hppD (MRB56_13255).
- 2-Polyprenyl-6-methoxyphenol + Oxygen <=> 2-Polyprenyl-6-methoxy-1,4-benzoquinone + H2O (R08773, EC 1.14.13.-). Catalysed by 2-octaprenyl-6-methoxyphenol hydroxylase: ubiH.
- 2-Polyprenyl-6-methoxy-1,4-benzoquinone + S-Adenosyl-L-methionine <=> 2-Polyprenyl-3-methyl-6-methoxy-1,4-benzoquinone + S-Adenosyl-L-homocysteine (R08774). Catalysed by demethylmenaquinone methyltransferase / 2-methoxy-6-polyprenyl-1,4-benzoquinol methylase: ubiE.

## Modules complete in this genome
- Ubiquinone biosynthesis, prokaryotes, chorismate (+ polyprenyl-PP) => ubiquinol (M00117)
